# Terpenoid backbone biosynthesis - Methanotorris igneus
KEGG pathway mig00900
Organism: Methanotorris igneus (Prokaryotes > Archaea > Methanobacteriota > Methanotorris)
The steps and any description are KEGG's general ones. This genome's genes are matched to them by orthology.
Only part of this genome's gene assignments is listed here.
Class: Metabolism > Metabolism of terpenoids and polyketides

C10-C20 isoprenoid biosynthesis, bacteria (module M00364, partly present)
1. Dimethylallyl diphosphate + Isopentenyl diphosphate => Geranyl diphosphate. Dimethylallyl diphosphate + Isopentenyl diphosphate <=> Diphosphate + Geranyl diphosphate (R01658, EC 2.5.1.1). Catalysed by geranylgeranyl diphosphate synthase, type I: Metig_1260.
2. Geranyl diphosphate + Isopentenyl diphosphate => trans,trans-Farnesyl diphosphate. Geranyl diphosphate + Isopentenyl diphosphate <=> Diphosphate + trans,trans-Farnesyl diphosphate (R02003, EC 2.5.1.10). Catalysed by geranylgeranyl diphosphate synthase, type I: Metig_1260.
3. trans,trans-Farnesyl diphosphate + Isopentenyl diphosphate => Geranylgeranyl diphosphate. trans,trans-Farnesyl diphosphate + Isopentenyl diphosphate <=> Diphosphate + Geranylgeranyl diphosphate (R02061, EC 2.5.1.29). Catalysed by geranylgeranyl diphosphate synthase, type I: Metig_1260.

Further reactions
* Acetyl-CoA <=> Acetoacetyl-CoA. 2 Acetyl-CoA <=> CoA + Acetoacetyl-CoA (R00238, EC 2.3.1.9). Catalysed by acetyl-CoA C-acetyltransferase: Metig_1443.
* (R)-5-Phosphomevalonate => trans-Anhydromevalonate 5-phosphate. (R)-5-Phosphomevalonate <=> trans-Anhydromevalonate 5-phosphate + H2O (R12894, EC 4.2.1.182). Catalysed by phosphomecalonate degydratase small subunit: Metig_1502; phosphomecalonate degydratase large subunit: Metig_1406.
* trans-Anhydromevalonate 5-phosphate => Isopentenyl phosphate. trans-Anhydromevalonate 5-phosphate <=> Isopentenyl phosphate + CO2 (R12895, EC 4.1.1.126). Catalysed by anhydromevalonate phosphate decarboxylase: Metig_0474.
* Isopentenyl phosphate => Isopentenyl diphosphate. ATP + Isopentenyl phosphate <=> ADP + Isopentenyl diphosphate (R10093, EC 2.7.4.26). Catalysed by isopentenyl phosphate kinase: Metig_0202.

Modules complete in this genome
* C5 isoprenoid biosynthesis, mevalonate pathway, archaea (M00849)
